Organism: Celerinatantimonas diazotrophica. Proteins placed by automatic annotation (unreviewed entries).

Sub-pathway: ppGpp from GDP
Step 1 of 1: guanosine-3',5'-bis(diphosphate) 3'-diphosphatase (EC 3.1.7.2). Genes: EV690_0520 (A0A4R1KD06)
  guanosine 3',5'-bis(diphosphate) + H2O = GDP + diphosphate + H(+) [RHEA:14253]

Pathway: ppGpp biosynthesis (purine metabolism) in Celerinatantimonas diazotrophica.
